Organism: Pseudoflavonifractor capillosus ATCC 29799. Proteins placed by automatic annotation (unreviewed entries).

Sub-pathway: UDP from UMP (UMPK route)
Step 1 of 1: UMP kinase (EC 2.7.4.22). Genes: pyrH (BACCAP_04050, A6P0N9)
  UMP + ATP = UDP + ADP [RHEA:24400]

Sub-pathway: CTP from UDP
Step 2 of 2: CTP synthase (glutamine hydrolyzing) (EC 6.3.4.2). Genes: pyrG (BACCAP_00048, A6NPD3)
  UTP + L-glutamine + ATP + H2O = CTP + L-glutamate + ADP + phosphate + 2 H(+) [RHEA:26426]
  UTP + NH4(+) + ATP = CTP + ADP + phosphate + 2 H(+) [RHEA:16597]
  L-glutamine + H2O = L-glutamate + NH4(+) [RHEA:15889]

Pathway: CTP biosynthesis via de novo pathway (pyrimidine metabolism) in Pseudoflavonifractor capillosus ATCC 29799.
